Pentose phosphate pathway - Rhodopseudomonas boonkerdii
KEGG pathway rbk00030
Organism: Rhodopseudomonas boonkerdii (Prokaryotes > Bacteria > Alphaproteobacteria > Rhodopseudomonas)
Genes are placed on KEGG's reference pathway by orthology. The organism may not use every step.
Class: Metabolism > Carbohydrate metabolism

[Pentose phosphate pathway (Pentose phosphate cycle) (module M00004, complete in this genome)]
(1) beta-D-Glucose 6-phosphate => D-Glucono-1,5-lactone 6-phosphate. beta-D-Glucose 6-phosphate + NADP+ <=> D-Glucono-1,5-lactone 6-phosphate + NADPH + H+ (R02736, EC 1.1.1.363, 1.1.1.49). Catalysed by glucose-6-phosphate 1-dehydrogenase: E0H22_08125. Alternatively: beta-D-Glucose 6-phosphate + NAD+ <=> D-Glucono-1,5-lactone 6-phosphate + NADH + H+ (R10907, EC 1.1.1.363). Catalysed by glucose-6-phosphate 1-dehydrogenase: E0H22_08125.
(2) D-Glucono-1,5-lactone 6-phosphate => 6-Phospho-D-gluconate. D-Glucono-1,5-lactone 6-phosphate + H2O <=> 6-Phospho-D-gluconate (R02035, EC 3.1.1.31). Catalysed by 6-phosphogluconolactonase: pgl (E0H22_08120); 6-phosphogluconolactonase: E0H22_19940.
(3) 6-Phospho-D-gluconate => D-Ribulose 5-phosphate. 6-Phospho-D-gluconate + NADP+ <=> D-Ribulose 5-phosphate + CO2 + NADPH + H+ (R01528, EC 1.1.1.44). Catalysed by 6-phosphogluconate dehydrogenase: gnd (E0H22_08130). Alternatively: 6-Phospho-D-gluconate + NAD+ <=> D-Ribulose 5-phosphate + CO2 + NADH + H+ (R10221, EC 1.1.1.343). Catalysed by 6-phosphogluconate dehydrogenase: gnd.
(4) D-Ribulose 5-phosphate <=> D-Xylulose 5-phosphate (R01529, EC 5.1.3.1). Catalysed by ribulose-phosphate 3-epimerase: E0H22_10260.
(5) From the product of step 3: D-Ribulose 5-phosphate <=> D-Ribose 5-phosphate. D-Ribose 5-phosphate <=> D-Ribulose 5-phosphate (R01056, EC 5.3.1.6). Catalysed by ribose 5-phosphate isomerase A: rpiA (E0H22_11080).
(6) D-Ribose 5-phosphate + D-Xylulose 5-phosphate <=> Sedoheptulose 7-phosphate + D-Glyceraldehyde 3-phosphate. Sedoheptulose 7-phosphate + D-Glyceraldehyde 3-phosphate <=> D-Ribose 5-phosphate + D-Xylulose 5-phosphate (R01641, EC 2.2.1.1). Catalysed by transketolase: tkt (E0H22_20960).
(7) Sedoheptulose 7-phosphate + D-Glyceraldehyde 3-phosphate <=> D-Erythrose 4-phosphate + D-Fructose 6-phosphate (R08575, EC 2.2.1.2). Catalysed by transaldolase / glucose-6-phosphate isomerase: E0H22_08135.
(8) D-Erythrose 4-phosphate + D-Xylulose 5-phosphate <=> D-Fructose 6-phosphate + D-Glyceraldehyde 3-phosphate. D-Fructose 6-phosphate + D-Glyceraldehyde 3-phosphate <=> D-Erythrose 4-phosphate + D-Xylulose 5-phosphate (R01067, EC 2.2.1.1). Catalysed by transketolase: tkt.
(9) D-Fructose 6-phosphate <=> alpha-D-Glucose 6-phosphate. alpha-D-Glucose 6-phosphate <=> D-Fructose 6-phosphate (R13199, EC 5.3.1.9). Catalysed by transaldolase / glucose-6-phosphate isomerase: E0H22_08135.
(10) alpha-D-Glucose 6-phosphate <=> beta-D-Glucose 6-phosphate (R02739, EC 5.3.1.9). Catalysed by transaldolase / glucose-6-phosphate isomerase: E0H22_08135.

[Further reactions]
* D-Fructose 1,6-bisphosphate <=> D-Glyceraldehyde 3-phosphate. D-Fructose 1,6-bisphosphate <=> Glycerone phosphate + D-Glyceraldehyde 3-phosphate (R01068, EC 4.1.2.13). Catalysed by fructose-bisphosphate aldolase, class I: E0H22_20995; fructose-bisphosphate aldolase, class II: E0H22_20980.
* 2-Dehydro-3-deoxy-6-phospho-D-gluconate <=> D-Glyceraldehyde 3-phosphate + Pyruvate (R05605, EC 4.1.2.14). Catalysed by 2-dehydro-3-deoxyphosphogluconate aldolase / (4S)-4-hydroxy-2-oxoglutarate aldolase: eda (E0H22_11370).
* D-Ribose 5-phosphate <=> 5-Phospho-alpha-D-ribose 1-diphosphate. ATP + D-Ribose 5-phosphate <=> AMP + 5-Phospho-alpha-D-ribose 1-diphosphate (R01049, EC 2.7.6.1). Catalysed by ribose-phosphate pyrophosphokinase: E0H22_06805.
* 2-Dehydro-3-deoxy-D-gluconate => 2-Dehydro-3-deoxy-6-phospho-D-gluconate. ATP + 2-Dehydro-3-deoxy-D-gluconate <=> ADP + 2-Dehydro-3-deoxy-6-phospho-D-gluconate (R01541, EC 2.7.1.45). Catalysed by 2-dehydro-3-deoxygluconokinase: E0H22_11365.
* D-Fructose 1,6-bisphosphate => D-Fructose 6-phosphate. D-Fructose 1,6-bisphosphate + H2O <=> D-Fructose 6-phosphate + Orthophosphate (R00762, EC 3.1.3.11). Catalysed by fructose-1,6-bisphosphatase I: E0H22_19800; fructose-1,6-bisphosphatase II / sedoheptulose-1,7-bisphosphatase: glpX (E0H22_13240).
* alpha-D-Glucose 6-phosphate <=> beta-D-Fructose 6-phosphate (R02740, EC 5.3.1.9). Catalysed by transaldolase / glucose-6-phosphate isomerase: E0H22_08135.
* D-Gluconic acid => 6-Phospho-D-gluconate. ATP + D-Gluconic acid <=> ADP + 6-Phospho-D-gluconate (R01737, EC 2.7.1.12). Catalysed by gluconokinase: E0H22_08115.
* D-Gluconic acid => 2-Keto-D-gluconic acid. D-Gluconic acid + FAD <=> 2-Keto-D-gluconic acid + FADH2 (R01741, EC 1.1.99.3). Catalysed by gluconate 2-dehydrogenase alpha chain: E0H22_06920; gluconate 2-dehydrogenase gamma chain: E0H22_06915.
* D-Glycerate => 2-Phospho-D-glycerate. D-Glycerate + ATP <=> 2-Phospho-D-glycerate + ADP (R08572, EC 2.7.1.165). Catalysed by glycerate 2-kinase: E0H22_20625.
* D-Glucono-1,5-lactone => D-Gluconic acid. D-Glucono-1,5-lactone + H2O <=> D-Gluconic acid (R01519, EC 3.1.1.17). Catalysed by gluconolactonase: E0H22_08365, E0H22_09580, E0H22_18135.
* alpha-D-Ribose 1-phosphate <=> D-Ribose 5-phosphate (R01057, EC 5.4.2.2). Catalysed by phosphoglucomutase: E0H22_19605; phosphomannomutase / phosphoglucomutase: E0H22_23015.
* D-Glucose => D-Glucono-1,5-lactone. D-Glucose + Ubiquinone <=> D-Glucono-1,5-lactone + Ubiquinol (R06620, EC 1.1.5.2). Catalysed by quinoprotein glucose dehydrogenase: E0H22_15165.
* D-Ribose 1,5-bisphosphate => 5-Phospho-alpha-D-ribose 1-diphosphate. D-Ribose 1,5-bisphosphate + ATP <=> 5-Phospho-alpha-D-ribose 1-diphosphate + ADP (R06836, EC 2.7.4.23). Catalysed by ribose 1,5-bisphosphokinase: phnN (E0H22_06115).

[Modules complete in this genome]
* Pentose phosphate pathway (Pentose phosphate cycle) (M00004)
* PRPP biosynthesis, ribose-5P => PRPP (M00005)
* Pentose phosphate pathway, oxidative phase, glucose-6P => ribulose-5P (M00006)
* Pentose phosphate pathway, non-oxidative phase, fructose-6P => ribose-5P (M00007)
